# Lus10016732.g targets

Organism: Linum usitatissimum
Source: PlantRegMap
Method: promoter motif matches that lie in conserved elements or pass the FunTFBS conservation filter

Targets with a functional binding site (FunTFBS) (3):
Lus10014330.g, Lus10026039.g, Lus10043382.g
